Valine, leucine and isoleucine degradation - Pseudoalteromonas tetraodonis
KEGG pathway ptd00280
Organism: Pseudoalteromonas tetraodonis (Prokaryotes > Bacteria > other Gammaproteobacteria > Pseudoalteromonas)
Projected from a reference pathway through KEGG orthologs, so not all of it need apply to this organism.
Class: Metabolism > Amino acid metabolism

Leucine degradation, leucine => acetoacetate + acetyl-CoA (module M00036, complete in this genome)
Step 1: L-Leucine <=> 4-Methyl-2-oxopentanoate. L-Leucine + 2-Oxoglutarate <=> 4-Methyl-2-oxopentanoate + L-Glutamate (R01090, EC 2.6.1.42). Catalysed by branched-chain amino acid aminotransferase: ilvE (PTET_a1991).
Step 2: 4-Methyl-2-oxopentanoate + Enzyme N6-(lipoyl)lysine => [Dihydrolipoyllysine-residue (2-methylpropanoyl)transferase] S-(3-methylbutanoyl)dihydrolipoyllysine. 4-Methyl-2-oxopentanoate + Thiamin diphosphate <=> 3-Methyl-1-hydroxybutyl-ThPP + CO2 (R07601, EC 1.2.4.4). Catalysed by 2-oxoisovalerate dehydrogenase E1 component subunit alpha: bkdA1 (PTET_a1856); 2-oxoisovalerate dehydrogenase E1 component subunit beta: bkdA2 (PTET_a1855). Then: 3-Methyl-1-hydroxybutyl-ThPP + Enzyme N6-(lipoyl)lysine <=> [Dihydrolipoyllysine-residue (2-methylpropanoyl)transferase] S-(3-methylbutanoyl)dihydrolipoyllysine + Thiamin diphosphate (R07602, EC 1.2.4.4). Catalysed by 2-oxoisovalerate dehydrogenase E1 component subunit alpha: bkdA1; 2-oxoisovalerate dehydrogenase E1 component subunit beta: bkdA2.
Step 3: [Dihydrolipoyllysine-residue (2-methylpropanoyl)transferase] S-(3-methylbutanoyl)dihydrolipoyllysine => 3-Methylbutanoyl-CoA + Enzyme N6-(dihydrolipoyl)lysine. 3-Methylbutanoyl-CoA + Enzyme N6-(dihydrolipoyl)lysine <=> CoA + [Dihydrolipoyllysine-residue (2-methylpropanoyl)transferase] S-(3-methylbutanoyl)dihydrolipoyllysine (R04097, EC 2.3.1.168). Catalysed by 2-oxoisovalerate dehydrogenase E2 component (dihydrolipoyl transacylase): bkdB (PTET_a1854).
Step 4: Enzyme N6-(dihydrolipoyl)lysine => Enzyme N6-(lipoyl)lysine. Enzyme N6-(dihydrolipoyl)lysine + NAD+ <=> Enzyme N6-(lipoyl)lysine + NADH + H+ (R07618, EC 1.8.1.4). Catalysed by dihydrolipoyl dehydrogenase: pdhD (PTET_a2607), pdhD (PTET_a3087).
Step 5: From the product of step 3: 3-Methylbutanoyl-CoA => 3-Methylcrotonyl-CoA. 3-Methylbutanoyl-CoA + FAD <=> 3-Methylcrotonyl-CoA + FADH2 (R04095, EC 1.3.8.4). Catalysed by isovaleryl-CoA dehydrogenase: ivd (PTET_a1737).
Step 6: 3-Methylcrotonyl-CoA => 3-Methylglutaconyl-CoA. ATP + 3-Methylcrotonyl-CoA + HCO3- <=> ADP + Orthophosphate + 3-Methylglutaconyl-CoA (R04138, EC 6.4.1.4). Catalysed by 3-methylcrotonyl-CoA carboxylase alpha subunit: PTET_a1733; 3-methylcrotonyl-CoA carboxylase beta subunit: PTET_a1736.
Step 7: 3-Methylglutaconyl-CoA <=> (S)-3-Hydroxy-3-methylglutaryl-CoA. (S)-3-Hydroxy-3-methylglutaryl-CoA <=> 3-Methylglutaconyl-CoA + H2O (R02085, EC 4.2.1.18). Catalysed by methylglutaconyl-CoA hydratase: liuC (PTET_a1734).
Step 8: (S)-3-Hydroxy-3-methylglutaryl-CoA => Acetoacetate. (S)-3-Hydroxy-3-methylglutaryl-CoA <=> Acetyl-CoA + Acetoacetate (R01360, EC 4.1.3.4). Catalysed by hydroxymethylglutaryl-CoA lyase: hmgL (PTET_a1732).

Further reactions
* L-Leucine <=> 4-Methyl-2-oxopentanoate. L-Leucine + H2O + NAD+ <=> 4-Methyl-2-oxopentanoate + Ammonia + NADH + H+ (R01088, EC 1.4.1.9). Catalysed by leucine dehydrogenase: PTET_a2130.
* 3-Methyl-2-oxobutanoic acid + Thiamin diphosphate => 2-Methyl-1-hydroxypropyl-ThPP. 3-Methyl-2-oxobutanoic acid + Thiamin diphosphate <=> 2-Methyl-1-hydroxypropyl-ThPP + CO2 (R07599, EC 1.2.4.4). Catalysed by 2-oxoisovalerate dehydrogenase E1 component subunit alpha: bkdA1; 2-oxoisovalerate dehydrogenase E1 component subunit beta: bkdA2.
* 2-Methyl-1-hydroxypropyl-ThPP + Enzyme N6-(lipoyl)lysine <=> [Dihydrolipoyllysine-residue (2-methylpropanoyl)transferase] S-(2-methylpropanoyl)dihydrolipoyllysine + Thiamin diphosphate (R07600, EC 1.2.4.4). Catalysed by 2-oxoisovalerate dehydrogenase E1 component subunit alpha: bkdA1; 2-oxoisovalerate dehydrogenase E1 component subunit beta: bkdA2.
* (S)-3-Methyl-2-oxopentanoic acid + Thiamin diphosphate => 2-Methyl-1-hydroxybutyl-ThPP. (S)-3-Methyl-2-oxopentanoic acid + Thiamin diphosphate <=> 2-Methyl-1-hydroxybutyl-ThPP + CO2 (R07603, EC 1.2.4.4). Catalysed by 2-oxoisovalerate dehydrogenase E1 component subunit alpha: bkdA1; 2-oxoisovalerate dehydrogenase E1 component subunit beta: bkdA2.
* Enzyme N6-(lipoyl)lysine + 2-Methyl-1-hydroxybutyl-ThPP => [Dihydrolipoyllysine-residue (2-methylpropanoyl)transferase] S-(2-methylbutanoyl)dihydrolipoyllysine + Thiamin diphosphate. 2-Methyl-1-hydroxybutyl-ThPP + Enzyme N6-(lipoyl)lysine <=> [Dihydrolipoyllysine-residue (2-methylpropanoyl)transferase] S-(2-methylbutanoyl)dihydrolipoyllysine + Thiamin diphosphate (R07604, EC 1.2.4.4). Catalysed by 2-oxoisovalerate dehydrogenase E1 component subunit alpha: bkdA1; 2-oxoisovalerate dehydrogenase E1 component subunit beta: bkdA2.
* [Dihydrolipoyllysine-residue (2-methylpropanoyl)transferase] S-(2-methylbutanoyl)dihydrolipoyllysine => (S)-2-Methylbutanoyl-CoA + Enzyme N6-(dihydrolipoyl)lysine. (S)-2-Methylbutanoyl-CoA + Enzyme N6-(dihydrolipoyl)lysine <=> CoA + [Dihydrolipoyllysine-residue (2-methylpropanoyl)transferase] S-(2-methylbutanoyl)dihydrolipoyllysine (R03174, EC 2.3.1.168). Catalysed by 2-oxoisovalerate dehydrogenase E2 component (dihydrolipoyl transacylase): bkdB.
* 2-Methylbut-2-enoyl-CoA => (2S,3S)-3-Hydroxy-2-methylbutanoyl-CoA. (2S,3S)-3-Hydroxy-2-methylbutanoyl-CoA <=> 2-Methylbut-2-enoyl-CoA + H2O (R04204, EC 4.2.1.17). Catalysed by 3-hydroxyacyl-CoA dehydrogenase / enoyl-CoA hydratase / 3-hydroxybutyryl-CoA epimerase: fadJ (PTET_a1175); 3-hydroxyacyl-CoA dehydrogenase / enoyl-CoA hydratase / 3-hydroxybutyryl-CoA epimerase / enoyl-CoA isomerase: fadB (PTET_a0012).
* (2S,3S)-3-Hydroxy-2-methylbutanoyl-CoA <=> 2-Methylacetoacetyl-CoA. (2S,3S)-3-Hydroxy-2-methylbutanoyl-CoA + NAD+ <=> 2-Methylacetoacetyl-CoA + NADH + H+ (R04203, EC 1.1.1.35). Catalysed by 3-hydroxyacyl-CoA dehydrogenase / enoyl-CoA hydratase / 3-hydroxybutyryl-CoA epimerase: fadJ; 3-hydroxyacyl-CoA dehydrogenase / enoyl-CoA hydratase / 3-hydroxybutyryl-CoA epimerase / enoyl-CoA isomerase: fadB.
* 2-Methylacetoacetyl-CoA => Propanoyl-CoA + Acetyl-CoA. Propanoyl-CoA + Acetyl-CoA <=> CoA + 2-Methylacetoacetyl-CoA (R00927, EC 2.3.1.16). Catalysed by acetyl-CoA acyltransferase: fadA (PTET_a0011), fadA (PTET_a1173).
* Acetyl-CoA <=> Acetoacetyl-CoA. 2 Acetyl-CoA <=> CoA + Acetoacetyl-CoA (R00238, EC 2.3.1.16, 2.3.1.9). Catalysed by acetyl-CoA C-acetyltransferase: atoB (PTET_a1739), atoB (PTET_a1817); acetyl-CoA acyltransferase: fadA.
* [Dihydrolipoyllysine-residue (2-methylpropanoyl)transferase] S-(2-methylpropanoyl)dihydrolipoyllysine => 2-Methylpropanoyl-CoA + Enzyme N6-(dihydrolipoyl)lysine. 2-Methylpropanoyl-CoA + Enzyme N6-(dihydrolipoyl)lysine <=> CoA + [Dihydrolipoyllysine-residue (2-methylpropanoyl)transferase] S-(2-methylpropanoyl)dihydrolipoyllysine (R02662, EC 2.3.1.168). Catalysed by 2-oxoisovalerate dehydrogenase E2 component (dihydrolipoyl transacylase): bkdB.
* 2-Methylprop-2-enoyl-CoA => (S)-3-Hydroxyisobutyryl-CoA. 2-Methylprop-2-enoyl-CoA + H2O <=> (S)-3-Hydroxyisobutyryl-CoA (R04224, EC 4.2.1.17). Catalysed by 3-hydroxyacyl-CoA dehydrogenase / enoyl-CoA hydratase / 3-hydroxybutyryl-CoA epimerase: fadJ; 3-hydroxyacyl-CoA dehydrogenase / enoyl-CoA hydratase / 3-hydroxybutyryl-CoA epimerase / enoyl-CoA isomerase: fadB.
* (S)-3-Hydroxyisobutyrate <=> (S)-Methylmalonate semialdehyde. (S)-3-Hydroxyisobutyrate + NAD+ <=> (S)-Methylmalonate semialdehyde + NADH + H+ (R05066, EC 1.1.1.31). Catalysed by 3-hydroxyisobutyrate dehydrogenase: mmsB (PTET_a1744).
* 3-Methylcrotonyl-CoA <=> 3-Hydroxyisovaleryl-CoA. 3-Hydroxyisovaleryl-CoA <=> 3-Methylcrotonyl-CoA + H2O (R04137, EC 4.2.1.17). Catalysed by 3-hydroxyacyl-CoA dehydrogenase / enoyl-CoA hydratase / 3-hydroxybutyryl-CoA epimerase: fadJ; 3-hydroxyacyl-CoA dehydrogenase / enoyl-CoA hydratase / 3-hydroxybutyryl-CoA epimerase / enoyl-CoA isomerase: fadB.
* Acetoacetate <=> Acetoacetyl-CoA. Succinyl-CoA + Acetoacetate <=> Succinate + Acetoacetyl-CoA (R00410, EC 2.8.3.5). Catalysed by 3-oxoacid CoA-transferase subunit A: scoA (PTET_a1731), scoA (PTET_a3437); 3-oxoacid CoA-transferase subunit B: scoB (PTET_a1730), scoB (PTET_a3436).
* L-Valine <=> 3-Methyl-2-oxobutanoic acid. L-Valine + 2-Oxoglutarate <=> 3-Methyl-2-oxobutanoic acid + L-Glutamate (R01214, EC 2.6.1.42). Catalysed by branched-chain amino acid aminotransferase: ilvE.
* L-Valine <=> 3-Methyl-2-oxobutanoic acid. L-Valine + H2O + NAD+ <=> 3-Methyl-2-oxobutanoic acid + Ammonia + NADH + H+ (R01434, EC 1.4.1.9). Catalysed by leucine dehydrogenase: PTET_a2130.
* 2-Methyl-3-oxopropanoate => Propanoyl-CoA. 2-Methyl-3-oxopropanoate + CoA + NAD+ <=> Propanoyl-CoA + CO2 + NADH + H+ (R00922, EC 1.2.1.27). Catalysed by malonate-semialdehyde dehydrogenase (acetylating) / methylmalonate-semialdehyde dehydrogenase: mmsA (PTET_a1740).
* L-Isoleucine <=> (S)-3-Methyl-2-oxopentanoic acid. L-Isoleucine + 2-Oxoglutarate <=> (S)-3-Methyl-2-oxopentanoic acid + L-Glutamate (R02199, EC 2.6.1.42). Catalysed by branched-chain amino acid aminotransferase: ilvE.

Modules complete in this genome
* Leucine degradation, leucine => acetoacetate + acetyl-CoA (M00036)
